One subsystem of AGORA2 Ruminococcus albus 8, a genome-scale metabolic model of Ruminococcus albus 8, version 2.01: 13 reactions and 16 genes.

1. 3-deoxy-D-arabino-heptulosonate 7-phosphate synthetase, EC 4.1.2.15
   D-Erythrose 4-phosphate + H2O + Phosphoenolpyruvate -> 2-Dehydro-3-deoxy-D-arabino-heptonate 7-phosphate + phosphate  (cytosol)
   Genes: CUS_RS15900 and unknown genes

2. 3-dehydroquinate synthase, EC 4.2.3.4
   2-Dehydro-3-deoxy-D-arabino-heptonate 7-phosphate -> 3-Dehydroquinate + phosphate  (cytosol)
   Genes: CUS_RS13510 or WP_002851646.1

3. 3-dehydroquinate dehydratase, irreversible, EC 4.2.1.10
   3-Dehydroquinate -> 3-Dehydroshikimate + H2O  (cytosol)
   Genes: CUS_RS10525 or WP_002850655.1

4. shikimate dehydrogenase, EC 1.1.1.25
   3-Dehydroshikimate + H+ + NADPH <-> NADP+ + Shikimate  (cytosol)
   Genes: CUS_RS03585 or WP_002847604.1

5. shikimate kinase, EC 2.7.1.71
   ATP + Shikimate -> ADP + H+ + Shikimate 5-phosphate  (cytosol)
   Genes: 246199.4.3374_1.peg

6. 3-phosphoshikimate 1-carboxyvinyltransferase, EC 2.5.1.19
   Phosphoenolpyruvate + Shikimate 5-phosphate <-> 5-O-(1-Carboxyvinyl)-3-phosphoshikimate + phosphate  (cytosol)
   Genes: 246199.4.1983_6.peg

7. chorismate synthase, EC 4.2.3.5
   5-O-(1-Carboxyvinyl)-3-phosphoshikimate -> chorismate + phosphate  (cytosol)
   Genes: 246199.4.1990_9.peg

8. chorismate mutase, EC 5.4.99.5
   chorismate -> Prephenate  (cytosol)
   Genes: 246199.4.340_10_13.peg

9. L-arogenate:2-oxoglutarate aminotransferase, EC 2.6.1.57
   L-Arogenate + Oxaloacetate <-> L-aspartate + Prephenate  (cytosol)
   Genes: 246199.4.1655_21.peg or 246199.4.2959_21.peg or 246199.4.3323_20.peg

10. prephenate dehydratase, EC 4.2.1.51
   H+ + Prephenate -> CO2 + H2O + keto-phenylpyruvate  (cytosol)
   Genes: 246199.4.340_10_13.peg

11. Phenylalanine Transaminase, EC 2.6.1.1, 2.6.1.42, 2.6.1.5, 2.6.1.57, 2.6.1.58, 2.6.1.9
   2-Oxoglutarate + L-phenylalanine <-> L-glutamate + keto-phenylpyruvate  (cytosol)
   Genes: 246199.4.1655_21.peg or 246199.4.2959_21.peg or 246199.4.3323_20.peg

12. 3,4-Dihydroxy-L-phenylalanine:2-oxoglutarate aminotransferase
   2 L-dopa + 2 2-Oxoglutarate <-> 2 3-(4-hydroxyphenyl)pyruvate + 2 L-glutamate + O2  (cytosol)
   Genes: WP_002850951.1

13. 4-hydroxy-2-oxopentanoate aldolase, EC 4.1.3.39
   4-Hydroxy-2-oxopentanoate -> Acetaldehyde + Pyruvate  (cytosol)
   Genes: CUS_RS17125 or CUS_RS17125

Subsystem: Phenylalanine metabolism